5-phospho-alpha-D-ribose 1-diphosphate biosynthesis in Octadecabacter ascidiaceicola

Class: Metabolic intermediate biosynthesis. Proteins placed by automatic annotation (unreviewed entries).

Sub-pathway: 5-phospho-alpha-D-ribose 1-diphosphate from D-ribose 5-phosphate (route I)
Step 1 of 1: ribose-phosphate diphosphokinase (EC 2.7.6.1). Genes: prs (OCA8868_01154, A0A238K1W1)
  D-ribose 5-phosphate + ATP = 5-phospho-alpha-D-ribose 1-diphosphate + AMP + H(+) [RHEA:15609]

Sub-pathway: 5-phospho-alpha-D-ribose 1-diphosphate from D-ribose 5-phosphate (route II)
Step 3 of 3: ribose 1,5-bisphosphate phosphokinase (EC 2.7.4.23). Genes: phnN (OCA8868_02564, A0A238KFZ3)
  alpha-D-ribose 1,5-bisphosphate + ATP = 5-phospho-alpha-D-ribose 1-diphosphate + ADP [RHEA:20109]

Not placed at a step:
Member: phosphopentomutase (EC 5.4.2.7). Genes: deoB (OCA8868_00949, A0A238JRW1)
  alpha-D-ribose 1-phosphate = D-ribose 5-phosphate [RHEA:18793]
  2-deoxy-alpha-D-ribose 1-phosphate = 2-deoxy-D-ribose 5-phosphate [RHEA:27658]
